Organism: Salinicola corii. Proteins placed by automatic annotation (unreviewed entries).

Sub-pathway: N(2)-acetyl-L-ornithine from L-glutamate
Step 1 of 4: amino-acid N-acetyltransferase (EC 2.3.1.1). Genes: argA (F0A16_19205, A0A640WAZ0)
  L-glutamate + acetyl-CoA = N-acetyl-L-glutamate + CoA + H(+) [RHEA:24292]
Step 1 of 4: amino-acid N-acetyltransferase (EC 2.3.1.1); glutamate N-acetyltransferase (EC 2.3.1.35). Genes: argJ (F0A16_03735, A0A640WJZ8)
  L-glutamate + acetyl-CoA = N-acetyl-L-glutamate + CoA + H(+) [RHEA:24292]
  N(2)-acetyl-L-ornithine + L-glutamate = N-acetyl-L-glutamate + L-ornithine [RHEA:15349]
Step 2 of 4: acetylglutamate kinase (EC 2.7.2.8). Genes: argB (F0A16_05840, A0A640WHP3)
  N-acetyl-L-glutamate + ATP = N-acetyl-L-glutamyl 5-phosphate + ADP [RHEA:14629]
Step 3 of 4: N-acetyl-gamma-glutamyl-phosphate reductase (EC 1.2.1.38). Genes: argC (F0A16_17020, A0A640W951)
  N-acetyl-L-glutamate 5-semialdehyde + phosphate + NADP(+) = N-acetyl-L-glutamyl 5-phosphate + NADPH + H(+) [RHEA:21588]
Step 4 of 4: acetylornithine transaminase (EC 2.6.1.11). Genes: argD (F0A16_04925, A0A640WH40)
  N(2)-acetyl-L-ornithine + 2-oxoglutarate = N-acetyl-L-glutamate 5-semialdehyde + L-glutamate [RHEA:18049]

Sub-pathway: carbamoyl phosphate from bicarbonate
Step 1 of 1: carbamoyl-phosphate synthase (glutamine-hydrolyzing) (EC 6.3.5.5). Genes: carA (F0A16_11515, A0A640WEF8)
  hydrogencarbonate + L-glutamine + 2 ATP + H2O = carbamoyl phosphate + L-glutamate + 2 ADP + phosphate + 2 H(+) [RHEA:18633]
  L-glutamine + H2O = L-glutamate + NH4(+) [RHEA:15889]
Step 1 of 1: carbamoyl-phosphate synthase (glutamine-hydrolyzing) (EC 6.3.5.5); carbamoyl-phosphate synthase (ammonia) (EC 6.3.4.16). Genes: carB (F0A16_11510, A0A640WEC6)
  hydrogencarbonate + L-glutamine + 2 ATP + H2O = carbamoyl phosphate + L-glutamate + 2 ADP + phosphate + 2 H(+) [RHEA:18633]
  hydrogencarbonate + NH4(+) + 2 ATP = carbamoyl phosphate + 2 ADP + phosphate + 2 H(+) [RHEA:18029]

Sub-pathway: L-arginine from L-ornithine and carbamoyl phosphate
Step 2 of 3: argininosuccinate synthase (EC 6.3.4.5). Genes: argG (F0A16_11915, A0A640WCT5)
  L-citrulline + L-aspartate + ATP = 2-(N(omega)-L-arginino)succinate + AMP + diphosphate + H(+) [RHEA:10932]
Step 3 of 3: argininosuccinate lyase (EC 4.3.2.1). Genes: argH (F0A16_18325, A0A640W7P4), argH (F0A16_14210, A0A640WC59)
  2-(N(omega)-L-arginino)succinate = fumarate + L-arginine [RHEA:24020]

Pathway: L-arginine biosynthesis (amino-acid biosynthesis) in Salinicola corii.
